Glycolysis / Gluconeogenesis in Borrelia persica No12
Subsystem of EMBL GEMs Borrelia persica No12, a genome-scale metabolic model of Borrelia persica No12. It holds 16 reactions and 11 genes.
The model file names no subsystems; reactions are grouped by the subsystem or pathway that their identifiers have in BiGG, VMH, KEGG or MetaCyc, so a group may be only a fragment of its pathway.

1. Enolase (ENO), EC 4.2.1.11
   D-Glycerate 2-phosphate ⇌ H2O + Phosphoenolpyruvate  (cytosol)
   Genes: WP_024653931.1

2. Pyruvate kinase (PYK), EC 2.7.1.40
   ADP + H+ + Phosphoenolpyruvate → ATP + Pyruvate  (cytosol)
   Genes: WP_024653920.1

3. L-lactate dehydrogenase (LDH_L), EC 1.1.1.27
   L-Lactate + NAD+ ⇌ H+ + NADH + Pyruvate  (cytosol)
   Genes: WP_024654168.1

4. Glucose 6 phosphate isomerase (G6PI3), EC 5.3.1.9
   Beta D glucose 6 phosphate ⇌ D-Fructose 6-phosphate  (cytosol)
   Genes: WP_024653321.1

5. Phosphofructokinase (ppi-dependent (PFK_ppi), EC 2.7.1.90
   D-Fructose 6-phosphate + Diphosphate → D-Fructose 1,6-bisphosphate + H+ + Phosphate  (cytosol)
   Genes: WP_024654230.1

6. Fructose-bisphosphate aldolase (FBA), EC 4.1.2.13
   D-Fructose 1,6-bisphosphate ⇌ Dihydroxyacetone phosphate + Glyceraldehyde 3-phosphate  (cytosol)
   Genes: WP_024653585.1

7. Triose-phosphate isomerase (TPI), EC 5.3.1.1
   Dihydroxyacetone phosphate ⇌ Glyceraldehyde 3-phosphate  (cytosol)
   Genes: WP_024654198.1 or WP_024654199.1

8. Glyceraldehyde-3-phosphate dehydrogenase (GAPD), EC 1.2.1.59
   Glyceraldehyde 3-phosphate + NAD+ + Phosphate ⇌ 3-Phospho-D-glyceroyl phosphate + H+ + NADH  (cytosol)
   Genes: WP_024654197.1

9. Glyceraldehyde-3-phosphate dehydrogenase (NAD(P)+) (phosphorylating) (GAPDi_nadp), EC 1.2.1.59
   3-Phospho-D-glyceroyl phosphate + H+ + NADPH → Glyceraldehyde 3-phosphate + NADP+ + Phosphate  (cytosol)
   Genes: WP_024654197.1

10. Phosphoglycerate kinase (PGK), EC 2.7.2.3
   3-Phospho-D-glycerate + ATP ⇌ 3-Phospho-D-glyceroyl phosphate + ADP  (cytosol)
   Genes: WP_024654198.1

11. Glucose-6-phosphate isomerase (PGI), EC 5.3.1.9
   D-Glucose 6-phosphate ⇌ D-Fructose 6-phosphate  (cytosol)
   Genes: WP_024653321.1

12. Hexokinase (D-glucose:ATP) (HEX1), EC 2.7.1.2
   ATP + D-Glucose → ADP + D-Glucose 6-phosphate + H+  (cytosol)

13. Phosphoglycerate mutase (PGM), EC 5.4.2.12
   D-Glycerate 2-phosphate ⇌ 3-Phospho-D-glycerate  (cytosol)
   Genes: WP_024653390.1

14. Glycogen phosphorylase (GLCP)
   Glycogen + Phosphate → D-Glucose 1-phosphate  (cytosol)

15. Glucose-1-phosphate adenylyltransferase (GLGC), EC 2.7.7.27
   ATP + D-Glucose 1-phosphate + H+ → ADPglucose + Diphosphate  (cytosol)
   Genes: WP_024654057.1

16. Glycogen synthase (ADPGlc) (GLCS1), EC 2.4.1.21
   ADPglucose → ADP + Glycogen + H+  (cytosol)